MapMan bin: Redox homeostasis > ascorbate-based redox regulation > ascorbate metabolism > L-gulose and D-gluconorate biosynthesis pathways
Species: Citrus clementina
Database: MapMan bin assignment (PLAZA 5.0)
Identifier: 10.5.6.2
Parent bin: Redox homeostasis > ascorbate-based redox regulation > ascorbate metabolism
Child terms with annotated genes: Redox homeostasis > ascorbate-based redox regulation > ascorbate metabolism > L-gulose and D-gluconorate biosynthesis pathways > L-gulono-1,4-lactone oxidase (GULLO) (3)

Redox homeostasis > ascorbate-based redox regulation > ascorbate metabolism > L-gulose and D-gluconorate biosynthesis pathways > L-gulono-1,4-lactone oxidase (GULLO) (3):
LOC18044232, LOC18048829, LOC18055326
